Protein translocation > endoplasmic reticulum > co-translational insertion system > accessory component Sec63
Helianthus annuus, MapMan bin assignment (PLAZA 5.0)

Identifier: 23.3.1.5
Parent bin: Protein translocation > endoplasmic reticulum > co-translational insertion system

Genes assigned to this bin (2):
- HanXRQChr07g0202321
- HanXRQChr14g0433471
